# Glycine, serine and threonine metabolism - Thermosulfidibacter takaii
KEGG pathway ttk00260
Organism: Thermosulfidibacter takaii (Prokaryotes > Bacteria > Thermosulfidibacterota > Thermosulfidibacter)
Genes are placed on KEGG's reference pathway by orthology. The organism may not use every step.
Class: Metabolism > Amino acid metabolism

## Threonine biosynthesis, aspartate => homoserine => threonine (module M00018, partly present)
(1) L-Aspartate => 4-Phospho-L-aspartate. ATP + L-Aspartate <=> ADP + 4-Phospho-L-aspartate (R00480, EC 2.7.2.4). Catalysed by aspartate kinase: lysC (TST_1260).
(2) 4-Phospho-L-aspartate => L-Aspartate 4-semialdehyde. L-Aspartate 4-semialdehyde + Orthophosphate + NADP+ <=> 4-Phospho-L-aspartate + NADPH + H+ (R02291, EC 1.2.1.11). Catalysed by aspartate-semialdehyde dehydrogenase: asd (TST_0912).
(3) L-Aspartate 4-semialdehyde <=> L-Homoserine. L-Homoserine + NAD+ <=> L-Aspartate 4-semialdehyde + NADH + H+ (R01773, EC 1.1.1.3). Catalysed by homoserine dehydrogenase: hom (TST_1755). Alternatively: L-Homoserine + NADP+ <=> L-Aspartate 4-semialdehyde + NADPH + H+ (R01775, EC 1.1.1.3). Catalysed by homoserine dehydrogenase: hom.
(4) L-Homoserine => O-Phospho-L-homoserine. Reaction R01771. No gene is listed for this step.
(5) O-Phospho-L-homoserine => L-Threonine. O-Phospho-L-homoserine + H2O <=> L-Threonine + Orthophosphate (R01466, EC 4.2.3.1). Catalysed by threonine synthase: thrC (TST_1739).

## Serine biosynthesis, glycerate-3P => serine (module M00020, partly present)
(1) 3-Phospho-D-glycerate <=> 3-Phosphonooxypyruvate. 3-Phospho-D-glycerate + NAD+ <=> 3-Phosphonooxypyruvate + NADH + H+ (R01513, EC 1.1.1.95). Catalysed by D-3-phosphoglycerate dehydrogenase / 2-oxoglutarate reductase: serA (TST_0839).
(2) 3-Phosphonooxypyruvate <=> O-Phospho-L-serine. Reaction R04173. No gene is listed for this step.
(3) O-Phospho-L-serine => L-Serine. O-Phospho-L-serine + H2O <=> L-Serine + Orthophosphate (R00582, EC 3.1.3.3). Catalysed by phosphoserine phosphatase: TST_0280.

## Further reactions
- Glycine <=> L-Serine. 5,10-Methylenetetrahydrofolate + Glycine + H2O <=> Tetrahydrofolate + L-Serine (R00945, EC 2.1.2.1). Catalysed by glycine hydroxymethyltransferase: glyA (TST_0529).
- Glycine <=> L-2-Amino-3-oxobutanoic acid. Acetyl-CoA + Glycine <=> CoA + L-2-Amino-3-oxobutanoic acid (R00371, EC 2.3.1.29). Catalysed by glycine C-acetyltransferase: kbl (TST_1561).
- L-Serine => Phosphatidylserine. CDP-diacylglycerol + L-Serine <=> CMP + Phosphatidylserine (R01800, EC 2.7.8.8). Catalysed by CDP-diacylglycerol---serine O-phosphatidyltransferase: pssA (TST_1268).
- L-Serine => L-Tryptophan. L-Serine + Indoleglycerol phosphate <=> L-Tryptophan + D-Glyceraldehyde 3-phosphate + H2O (R02722, EC 4.2.1.20). Catalysed by tryptophan synthase alpha chain: trpA (TST_1488); tryptophan synthase beta chain: TST_1489; tryptophan synthase beta chain: TST_0243.
- 2-Phospho-D-glycerate <=> 3-Phospho-D-glycerate (R01518, EC 5.4.2.12). Catalysed by 2,3-bisphosphoglycerate-independent phosphoglycerate mutase: TST_0305, TST_0566, TST_0828.

## Other genes on the map
- gcvH (TST_0437): glycine cleavage system H protein [K02437]
